Organism: Mus musculus (translated from human by orthology)

Regulation collected from pathway and interaction resources:
- Myc (Myc proto-oncogene protein) inhibits [this gene product] [SPIKE; PMID 17093053]
- Binding partners, no direction known: Ergic3 [HINT, HuRI; PMID 36949045]

Target: Apol7b
Identifier: A0A2R8VHA9